Organism: Panicum hallii
Source: PhalliiCyc enzyme list, placed on PMN pathways by enzyme name (computationally predicted pathway/genome database)

Steps:
1. S-adenosyl-L-methionine + uroporphyrinogen-III => H+ + S-adenosyl-L-homocysteine + precorrin-1 (EC 2.1.1.107)
   no enzyme is linked to this step in the database
2. S-adenosyl-L-methionine + precorrin-1 => S-adenosyl-L-homocysteine + precorrin-2 (EC 2.1.1.107)
   no enzyme is linked to this step in the database
3. precorrin-2 + NAD+ => 2 H+ + sirohydrochlorin + NADH (EC 1.3.1.76)
   no enzyme is linked to this step in the database
4. sirohydrochlorin + Fe2+ => 2 H+ + siroheme (EC 4.99.1.4)
   enzyme: sirohydrochlorin ferrochelatase, encoded by Pahal.1G141100

Genes (1): Pahal.1G141100

This is the pathway siroheme biosynthesis

Identifier: PWY-5194
Pathway class: Porphyrin Compound Biosynthesis
Linked pathways: uroporphyrinogen-III -> tetrapyrrole biosynthesis I (from glutamate)
Evidence in the reference record: experimental

Summary (from the reference record of this pathway):
General background: Siroheme is an iron-containing isobacteriochlorin, a modified tetrapyrrole similar in structure to both heme and chlorophyll that was discovered in 1973 [PMID 4583265]. Siroheme is covalently coupled to an iron-sulfur cluster ([FeS]) to form an electronically integrated metallo-cofactor for delivering electrons to substrate. Siroheme biosynthesis starts by the same route as other tetrapyrroles (see tetrapyrrole biosynthesis I (from glutamate)) and branches out on the intermediate uroporphyrinogen-III. Methylation of uroporphyrinogen-III directs it toward siroheme biosynthesis (this pathway), a heme-like prosthetic group that is found in only two but indispensable plant enzymes, sulfite and nitrite reductases [PMID 9006913]. On the other side decarboxylation of uroporphyrinogen-III results in chlorophyllide a biosynthesis I (aerobic, light-dependent) [PMID 14633982] and/or heme biosynthesis II (anaerobic) [PMID 17416636]. About the pathway: For siroheme synthesis, methylation occurs at positions 2 and 7, forming dihydrosirohydrochlorin (also known as precorrin-2) [PMID 8953249] [PMID 9006913]. The enzyme that catalyzes this reaction(s), uroporphyrin III methyltransferase, requires S-adenosyl-L-methionine as a methyl donor, and has been located in the chloroplast which coincides with the localization of other tetrapyrrole biosynthetic enzymes as well as sulfite and nitrite reductase, for which siroheme constitutes a prosthetic group. For instance, through nitrate metabolism many diverse responses at the mRNA level in Arabidopsis thaliana have been demonstrated to occur that involve various enzymes of essential metabolic and signaling pathways [PMID 10948265]. In contrast to the trifunctional counterpart enzyme in bacteria the corresponding steps in plants are catalyzed by single enzymes [PMID 9006913]. The second step of the three step pathway to siroheme, the oxidation of precorrin-2 to sirohydrochlorin is catalyzed by precorrin-2 dehydrogenase, an enzyme that has not yet been characterized in plants. The final step, the chalation of ferrous iron to sirohydrochlorin forming siroheme is catalyzed by sirohydrochlorin ferrochelatase possessing an integral Fe-S center which has been discussed as indication to the close association with the metabolism of sulfur and iron [PMID 15545265].
